A KEGG organism pathway
Organism: Magnetospirillum sp. XM-1 (Prokaryotes > Bacteria > Alphaproteobacteria > Magnetospirillum)
The steps and any description are KEGG's general ones. This genome's genes are matched to them by orthology.

Reactions:
  Anthraniloyl-CoA => 2-Methylquinolin-4-ol. Anthraniloyl-CoA + 2 Malonyl-CoA <=> 2-Methylquinolin-4-ol + 3 CO2 + 3 CoA (R12049, EC 2.3.1.-). Catalysed by acyl carrier protein: acpP (XM1_2865), XM1_1030.
  Phosphoenolpyruvate <=> 3-Phosphonopyruvate (R00661, EC 5.4.2.9). Catalysed by phosphoenolpyruvate phosphomutase: pepM (XM1_0907).

This pathway is Biosynthesis of various antibiotics - Magnetospirillum sp. XM-1.
KEGG pathway magx00998
Class: Metabolism > Biosynthesis of other secondary metabolites
